Organism: Zeimonas arvi. Proteins placed by automatic annotation (unreviewed entries).

Sub-pathway: L-tryptophan from chorismate
Step 1 of 5: anthranilate synthase (EC 4.1.3.27). Genes: trpE (FHP08_12385, A0A5C8NWG8)
  chorismate + L-glutamine = anthranilate + pyruvate + L-glutamate + H(+) [RHEA:21732]
Step 2 of 5: anthranilate phosphoribosyltransferase (EC 2.4.2.18). Genes: trpD (FHP08_12395, A0A5C8NWU0)
  N-(5-phospho-beta-D-ribosyl)anthranilate + diphosphate = 5-phospho-alpha-D-ribose 1-diphosphate + anthranilate [RHEA:11768]
Step 3 of 5: phosphoribosylanthranilate isomerase (EC 5.3.1.24). Genes: trpF (FHP08_17365, A0A5C8NN18)
  N-(5-phospho-beta-D-ribosyl)anthranilate = 1-(2-carboxyphenylamino)-1-deoxy-D-ribulose 5-phosphate [RHEA:21540]
Step 4 of 5: indole-3-glycerol-phosphate synthase (EC 4.1.1.48). Genes: trpC (FHP08_12400, A0A5C8NWU4)
  1-(2-carboxyphenylamino)-1-deoxy-D-ribulose 5-phosphate + H(+) = (1S,2R)-1-C-(indol-3-yl)glycerol 3-phosphate + CO2 + H2O [RHEA:23476]
Step 5 of 5: tryptophan synthase (EC 4.2.1.20). Genes: trpB (FHP08_17370, A0A5C8NLK8), trpA (FHP08_17375, A0A5C8NNE2), trpB (FHP08_06230, A0A5C8P1K0)
  (1S,2R)-1-C-(indol-3-yl)glycerol 3-phosphate + L-serine = D-glyceraldehyde 3-phosphate + L-tryptophan + H2O [RHEA:10532]

Pathway: L-tryptophan biosynthesis (amino-acid biosynthesis) in Zeimonas arvi.
